Fatty acid degradation - Anaeromyxobacter sp. Fw109-5
KEGG pathway afw00071
Organism: Anaeromyxobacter sp. Fw109-5 (Prokaryotes > Bacteria > Myxococcota > Anaeromyxobacter)
Projected from a reference pathway through KEGG orthologs, so not all of it need apply to this organism.
Class: Metabolism > Lipid metabolism

beta-Oxidation (module M00087, complete in this genome)
Step 1: Palmitoyl-CoA => trans-Hexadec-2-enoyl-CoA. Palmitoyl-CoA + FAD <=> trans-Hexadec-2-enoyl-CoA + FADH2 (R01279, EC 1.3.8.7). Catalysed by acyl-CoA dehydrogenase: Anae109_1179.
Step 2: trans-Hexadec-2-enoyl-CoA <=> (S)-3-Hydroxyhexadecanoyl-CoA. (S)-3-Hydroxyhexadecanoyl-CoA <=> trans-Hexadec-2-enoyl-CoA + H2O (R04738, EC 4.2.1.17). Catalysed by 3-hydroxyacyl-CoA dehydrogenase / enoyl-CoA hydratase / 3-hydroxybutyryl-CoA epimerase: Anae109_4162.
Step 3: (S)-3-Hydroxyhexadecanoyl-CoA <=> 3-Oxopalmitoyl-CoA. (S)-3-Hydroxyhexadecanoyl-CoA + NAD+ <=> 3-Oxopalmitoyl-CoA + NADH + H+ (R04737, EC 1.1.1.35). Catalysed by 3-hydroxyacyl-CoA dehydrogenase / enoyl-CoA hydratase / 3-hydroxybutyryl-CoA epimerase: Anae109_4162; 3-hydroxyacyl-CoA dehydrogenase: Anae109_2877.
Step 4: 3-Oxopalmitoyl-CoA <=> Tetradecanoyl-CoA + Acetyl-CoA. Tetradecanoyl-CoA + Acetyl-CoA <=> CoA + 3-Oxopalmitoyl-CoA (R03991, EC 2.3.1.16). Catalysed by acetyl-CoA acyltransferase: Anae109_2876, Anae109_4163.
Step 5: Tetradecanoyl-CoA => trans-Tetradec-2-enoyl-CoA. Tetradecanoyl-CoA + FAD <=> trans-Tetradec-2-enoyl-CoA + FADH2 (R03990, EC 1.3.8.7). Catalysed by acyl-CoA dehydrogenase: Anae109_1179.
Step 6: trans-Tetradec-2-enoyl-CoA <=> (S)-3-Hydroxytetradecanoyl-CoA. (S)-3-Hydroxytetradecanoyl-CoA <=> trans-Tetradec-2-enoyl-CoA + H2O (R04740, EC 4.2.1.17). Catalysed by 3-hydroxyacyl-CoA dehydrogenase / enoyl-CoA hydratase / 3-hydroxybutyryl-CoA epimerase: Anae109_4162.
Step 7: (S)-3-Hydroxytetradecanoyl-CoA <=> 3-Oxotetradecanoyl-CoA. (S)-3-Hydroxytetradecanoyl-CoA + NAD+ <=> 3-Oxotetradecanoyl-CoA + NADH (R04739, EC 1.1.1.35). Catalysed by 3-hydroxyacyl-CoA dehydrogenase / enoyl-CoA hydratase / 3-hydroxybutyryl-CoA epimerase: Anae109_4162; 3-hydroxyacyl-CoA dehydrogenase: Anae109_2877.
Step 8: 3-Oxotetradecanoyl-CoA <=> Lauroyl-CoA + Acetyl-CoA. Lauroyl-CoA + Acetyl-CoA <=> CoA + 3-Oxotetradecanoyl-CoA (R03858, EC 2.3.1.16). Catalysed by acetyl-CoA acyltransferase: Anae109_2876, Anae109_4163.
Step 9: Lauroyl-CoA => 2-trans-Dodecenoyl-CoA. Lauroyl-CoA + FAD <=> 2-trans-Dodecenoyl-CoA + FADH2 (R03857, EC 1.3.8.7). Catalysed by acyl-CoA dehydrogenase: Anae109_1179.
Step 10: 2-trans-Dodecenoyl-CoA <=> (S)-3-Hydroxydodecanoyl-CoA. (S)-3-Hydroxydodecanoyl-CoA <=> 2-trans-Dodecenoyl-CoA + H2O (R04170, EC 4.2.1.17). Catalysed by 3-hydroxyacyl-CoA dehydrogenase / enoyl-CoA hydratase / 3-hydroxybutyryl-CoA epimerase: Anae109_4162.
Step 11: (S)-3-Hydroxydodecanoyl-CoA <=> 3-Oxododecanoyl-CoA. (S)-3-Hydroxydodecanoyl-CoA + NAD+ <=> 3-Oxododecanoyl-CoA + NADH + H+ (R04741, EC 1.1.1.35). Catalysed by 3-hydroxyacyl-CoA dehydrogenase / enoyl-CoA hydratase / 3-hydroxybutyryl-CoA epimerase: Anae109_4162; 3-hydroxyacyl-CoA dehydrogenase: Anae109_2877.
Step 12: 3-Oxododecanoyl-CoA <=> Decanoyl-CoA + Acetyl-CoA. Decanoyl-CoA + Acetyl-CoA <=> CoA + 3-Oxododecanoyl-CoA (R04742, EC 2.3.1.16). Catalysed by acetyl-CoA acyltransferase: Anae109_2876, Anae109_4163.
Step 13: Decanoyl-CoA => trans-Dec-2-enoyl-CoA. Decanoyl-CoA + FAD <=> trans-Dec-2-enoyl-CoA + FADH2 (R04754, EC 1.3.8.7). Catalysed by acyl-CoA dehydrogenase: Anae109_1179.
Step 14: trans-Dec-2-enoyl-CoA <=> (S)-Hydroxydecanoyl-CoA. (S)-Hydroxydecanoyl-CoA <=> trans-Dec-2-enoyl-CoA + H2O (R04744, EC 4.2.1.17). Catalysed by 3-hydroxyacyl-CoA dehydrogenase / enoyl-CoA hydratase / 3-hydroxybutyryl-CoA epimerase: Anae109_4162.
Step 15: (S)-Hydroxydecanoyl-CoA <=> 3-Oxodecanoyl-CoA. (S)-Hydroxydecanoyl-CoA + NAD+ <=> 3-Oxodecanoyl-CoA + NADH + H+ (R04743, EC 1.1.1.35). Catalysed by 3-hydroxyacyl-CoA dehydrogenase: Anae109_2877.
Step 16: 3-Oxodecanoyl-CoA <=> Octanoyl-CoA + Acetyl-CoA. Octanoyl-CoA + Acetyl-CoA <=> CoA + 3-Oxodecanoyl-CoA (R03778, EC 2.3.1.16). Catalysed by acetyl-CoA acyltransferase: Anae109_2876, Anae109_4163.
Step 17: Octanoyl-CoA => trans-Oct-2-enoyl-CoA. Octanoyl-CoA + FAD <=> trans-Oct-2-enoyl-CoA + FADH2 (R03777, EC 1.3.8.7). Catalysed by acyl-CoA dehydrogenase: Anae109_1179.
Step 18: trans-Oct-2-enoyl-CoA <=> (S)-3-Hydroxyoctanoyl-CoA. (S)-3-Hydroxyoctanoyl-CoA <=> trans-Oct-2-enoyl-CoA + H2O (R04746, EC 4.2.1.17). Catalysed by 3-hydroxyacyl-CoA dehydrogenase / enoyl-CoA hydratase / 3-hydroxybutyryl-CoA epimerase: Anae109_4162.
Step 19: (S)-3-Hydroxyoctanoyl-CoA <=> 3-Oxooctanoyl-CoA. (S)-3-Hydroxyoctanoyl-CoA + NAD+ <=> 3-Oxooctanoyl-CoA + NADH + H+ (R04745, EC 1.1.1.35). Catalysed by 3-hydroxyacyl-CoA dehydrogenase / enoyl-CoA hydratase / 3-hydroxybutyryl-CoA epimerase: Anae109_4162; 3-hydroxyacyl-CoA dehydrogenase: Anae109_2877.
Step 20: 3-Oxooctanoyl-CoA <=> Hexanoyl-CoA + Acetyl-CoA. Hexanoyl-CoA + Acetyl-CoA <=> CoA + 3-Oxooctanoyl-CoA (R04747, EC 2.3.1.16). Catalysed by acetyl-CoA acyltransferase: Anae109_2876, Anae109_4163.
Step 21: Hexanoyl-CoA => trans-Hex-2-enoyl-CoA. Hexanoyl-CoA + FAD <=> trans-Hex-2-enoyl-CoA + FADH2 (R04751, EC 1.3.8.1, 1.3.8.7). Catalysed by butyryl-CoA dehydrogenase: Anae109_2136; acyl-CoA dehydrogenase: Anae109_1179.
Step 22: trans-Hex-2-enoyl-CoA <=> (S)-Hydroxyhexanoyl-CoA. (S)-Hydroxyhexanoyl-CoA <=> trans-Hex-2-enoyl-CoA + H2O (R04749, EC 4.2.1.17). Catalysed by 3-hydroxyacyl-CoA dehydrogenase / enoyl-CoA hydratase / 3-hydroxybutyryl-CoA epimerase: Anae109_4162.
Step 23: (S)-Hydroxyhexanoyl-CoA <=> 3-Oxohexanoyl-CoA. (S)-Hydroxyhexanoyl-CoA + NAD+ <=> 3-Oxohexanoyl-CoA + NADH + H+ (R04748, EC 1.1.1.35). Catalysed by 3-hydroxyacyl-CoA dehydrogenase / enoyl-CoA hydratase / 3-hydroxybutyryl-CoA epimerase: Anae109_4162; 3-hydroxyacyl-CoA dehydrogenase: Anae109_2877.
Step 24: 3-Oxohexanoyl-CoA <=> Butanoyl-CoA + Acetyl-CoA. Acetyl-CoA + Butanoyl-CoA <=> CoA + 3-Oxohexanoyl-CoA (R01177, EC 2.3.1.16, 2.3.1.9). Catalysed by acetyl-CoA C-acetyltransferase: Anae109_1504; acetyl-CoA acyltransferase: Anae109_2876, Anae109_4163.
Step 25: Butanoyl-CoA => Crotonoyl-CoA. Butanoyl-CoA + FAD <=> FADH2 + Crotonoyl-CoA (R01175, EC 1.3.8.1, 1.3.8.7). Catalysed by butyryl-CoA dehydrogenase: Anae109_2136; acyl-CoA dehydrogenase: Anae109_1179.
Step 26: Crotonoyl-CoA <=> (S)-3-Hydroxybutanoyl-CoA. (S)-3-Hydroxybutanoyl-CoA <=> Crotonoyl-CoA + H2O (R03026, EC 4.2.1.17). Catalysed by 3-hydroxyacyl-CoA dehydrogenase / enoyl-CoA hydratase / 3-hydroxybutyryl-CoA epimerase: Anae109_4162.
Step 27: (S)-3-Hydroxybutanoyl-CoA <=> Acetoacetyl-CoA. (S)-3-Hydroxybutanoyl-CoA + NAD+ <=> Acetoacetyl-CoA + NADH + H+ (R01975, EC 1.1.1.35). Catalysed by 3-hydroxyacyl-CoA dehydrogenase / enoyl-CoA hydratase / 3-hydroxybutyryl-CoA epimerase: Anae109_4162; 3-hydroxyacyl-CoA dehydrogenase: Anae109_2877.
Step 28: Acetoacetyl-CoA <=> Acetyl-CoA. 2 Acetyl-CoA <=> CoA + Acetoacetyl-CoA (R00238, EC 2.3.1.16, 2.3.1.9). Catalysed by acetyl-CoA C-acetyltransferase: Anae109_1504; acetyl-CoA acyltransferase: Anae109_2876, Anae109_4163.

Further reactions
- Hexadecanoic acid <=> Palmitoyl-CoA. ATP + Hexadecanoic acid + CoA <=> AMP + Palmitoyl-CoA + Diphosphate (R01280, EC 6.2.1.3). Catalysed by long-chain-fatty-acid---CoA ligase: Anae109_0968, Anae109_1212, Anae109_1249, Anae109_1510, Anae109_1529, Anae109_2392.
- (S)-3-Hydroxybutanoyl-CoA <=> (R)-3-Hydroxybutanoyl-CoA (R03276, EC 5.1.2.3). Catalysed by 3-hydroxyacyl-CoA dehydrogenase / enoyl-CoA hydratase / 3-hydroxybutyryl-CoA epimerase: Anae109_4162.
- Primary alcohol <=> Aldehyde. Primary alcohol + NAD+ <=> Aldehyde + NADH + H+ (R00623, EC 1.1.1.1). Catalysed by alcohol dehydrogenase, propanol-preferring: Anae109_3065, Anae109_4129.
- Oxidized rubredoxin => Reduced rubredoxin. 2 Reduced rubredoxin + NAD+ + H+ <=> 2 Oxidized rubredoxin + NADH (R02000, EC 1.18.1.3). Catalysed by 3-phenylpropionate/trans-cinnamate dioxygenase ferredoxin reductase component: Anae109_1586.

Modules complete in this genome
- beta-Oxidation, acyl-CoA synthesis (M00086)
- beta-Oxidation (M00087)
